Organism: Mesorhizobium loti. Proteins placed by automatic annotation (unreviewed entries).

Member: glucose-6-phosphate isomerase (EC 5.3.1.9). Genes: pgi (AU467_09140, A0A124GFF9), pgi (C8D77_104276, A0A8E2WCE2)
  alpha-D-glucose 6-phosphate = beta-D-fructose 6-phosphate [RHEA:11816]
Member: triose-phosphate isomerase (EC 5.3.1.1). Genes: tpiA (AU467_06530, A0A101KPY2), tpiA (C8D77_10820, A0A8E2W928), C8D77_102123 (A0A8E2WGG1)
  D-glyceraldehyde 3-phosphate = dihydroxyacetone phosphate [RHEA:18585]
Member: phosphoenolpyruvate carboxykinase (ATP) (EC 4.1.1.49). Genes: pckA (AU467_26765, A0A124GG23), pckA (C8D77_10590, A0A8E3B4N3)
  oxaloacetate + ATP = phosphoenolpyruvate + ADP + CO2 [RHEA:18617]
Member: pyruvate carboxylase (EC 6.4.1.1). Genes: C8D77_103448 (A0A8E3B5I5)
  hydrogencarbonate + pyruvate + ATP = oxaloacetate + ADP + phosphate + H(+) [RHEA:20844]

Pathway: gluconeogenesis (carbohydrate biosynthesis) in Mesorhizobium loti.
